One subsystem of EMBL GEMs Methyloceanibacter methanicus R 67174, a genome-scale metabolic model of Methyloceanibacter methanicus R 67174: 116 reactions and 39 genes.
The model file names no subsystems; reactions are grouped by the subsystem or pathway that their identifiers have in BiGG, VMH, KEGG or MetaCyc, so a group may be only a fragment of its pathway.

- Acetoacetyl-ACP + H+ + Nicotinamide adenine dinucleotide phosphate - reduced <-> (3R)-3-Hydroxyacyl-[acyl-carrier protein] + Nicotinamide adenine dinucleotide phosphate in the cytosol. 3-oxoacyl-[acyl-carrier-protein] reductase (n-C4:0) (EC 1.1.1.100), encoded by WP_069436217.1 or WP_069436507.1 or WP_069436594.1 or WP_069437936.1 or WP_083240270.1.
- (3R)-3-Hydroxyacyl-[acyl-carrier protein] -> But-2-enoyl-[acyl-carrier protein] + H2O in the cytosol. 3-hydroxyacyl-[acyl-carrier-protein] dehydratase (n-C4:0) (EC 4.2.1.58), encoded by WP_069436167.1 or WP_069437041.1.
- But-2-enoyl-[acyl-carrier protein] + H+ + Nicotinamide adenine dinucleotide - reduced -> Butyryl-ACP (n-C4:0ACP) + Nicotinamide adenine dinucleotide in the cytosol. Enoyl-[acyl-carrier-protein] reductase (NADH) (n-C4:0) (EC 2.3.1.-), encoded by WP_069436284.1.
- Butyryl-ACP (n-C4:0ACP) + H+ + Malonyl-[acyl-carrier protein] -> 3-Oxohexanoyl-[acyl-carrier protein] + Acyl carrier protein + CO2 in the cytosol. 3-oxoacyl-[acyl-carrier-protein] synthase (n-C6:0) (EC 2.3.1.86), encoded by WP_069436215.1 or WP_069437042.1 or WP_069437769.1.
- 3-Oxohexanoyl-[acyl-carrier protein] + H+ + Nicotinamide adenine dinucleotide phosphate - reduced <-> (R)-3-Hydroxyhexanoyl-[acyl-carrier protein] + Nicotinamide adenine dinucleotide phosphate in the cytosol. 3-oxoacyl-[acyl-carrier-protein] reductase (n-C6:0) (EC 2.3.1.86), encoded by WP_069436217.1 or WP_069436507.1 or WP_069436594.1 or WP_069437936.1 or WP_083240270.1.
- (R)-3-Hydroxyhexanoyl-[acyl-carrier protein] -> H2O + Trans-Hex-2-enoyl-[acyl-carrier protein] in the cytosol. 3-hydroxyacyl-[acyl-carrier-protein] dehydratase (n-C6:0) (EC 4.2.1.59), encoded by WP_069436167.1 or WP_069437041.1.
- H+ + Nicotinamide adenine dinucleotide - reduced + Trans-Hex-2-enoyl-[acyl-carrier protein] -> Hexanoyl-ACP (n-C6:0ACP) + Nicotinamide adenine dinucleotide in the cytosol. Enoyl-[acyl-carrier-protein] reductase (NADH) (n-C6:0) (EC 2.3.1.-), encoded by WP_069436284.1.
- H+ + Hexanoyl-ACP (n-C6:0ACP) + Malonyl-[acyl-carrier protein] -> 3-Oxooctanoyl-[acyl-carrier protein] + Acyl carrier protein + CO2 in the cytosol. 3-oxoacyl-[acyl-carrier-protein] synthase (n-C8:0) (EC 2.3.1.86), encoded by WP_069436215.1 or WP_069437042.1 or WP_069437769.1.
- 3-Oxooctanoyl-[acyl-carrier protein] + H+ + Nicotinamide adenine dinucleotide phosphate - reduced <-> (R)-3-Hydroxyoctanoyl-[acyl-carrier protein] + Nicotinamide adenine dinucleotide phosphate in the cytosol. 3-oxoacyl-[acyl-carrier-protein] reductase (n-C8:0) (EC 2.3.1.86), encoded by WP_069436217.1 or WP_069436507.1 or WP_069436594.1 or WP_069437936.1 or WP_083240270.1.
- (R)-3-Hydroxyoctanoyl-[acyl-carrier protein] -> H2O + Trans-Oct-2-enoyl-[acyl-carrier protein] in the cytosol. 3-hydroxyacyl-[acyl-carrier-protein] dehydratase (n-C8:0) (EC 4.2.1.59), encoded by WP_069436167.1 or WP_069437041.1.
- H+ + Nicotinamide adenine dinucleotide - reduced + Trans-Oct-2-enoyl-[acyl-carrier protein] -> Nicotinamide adenine dinucleotide + Octanoyl-ACP (n-C8:0ACP) in the cytosol. Enoyl-[acyl-carrier-protein] reductase (NADH) (n-C8:0) (EC 2.3.1.-), encoded by WP_069436284.1.
- H+ + Malonyl-[acyl-carrier protein] + Octanoyl-ACP (n-C8:0ACP) -> 3-Oxodecanoyl-[acyl-carrier protein] + Acyl carrier protein + CO2 in the cytosol. 3-oxoacyl-[acyl-carrier-protein] synthase (n-C10:0) (EC 2.3.1.86), encoded by WP_069436215.1 or WP_069437042.1 or WP_069437769.1.
- 3-Oxodecanoyl-[acyl-carrier protein] + H+ + Nicotinamide adenine dinucleotide phosphate - reduced <-> (R)-3-Hydroxydecanoyl-[acyl-carrier protein] + Nicotinamide adenine dinucleotide phosphate in the cytosol. 3-oxoacyl-[acyl-carrier-protein] reductase (n-C10:0) (EC 2.3.1.86), encoded by WP_069436217.1 or WP_069436507.1 or WP_069436594.1 or WP_069437936.1 or WP_083240270.1.
- (R)-3-Hydroxydecanoyl-[acyl-carrier protein] -> H2O + Trans-Dec-2-enoyl-[acyl-carrier protein] in the cytosol. 3-hydroxyacyl-[acyl-carrier-protein] dehydratase (n-C10:0) (EC 4.2.1.59), encoded by WP_069436167.1 or WP_069437041.1.
- H+ + Nicotinamide adenine dinucleotide - reduced + Trans-Dec-2-enoyl-[acyl-carrier protein] -> Decanoyl-ACP (n-C10:0ACP) + Nicotinamide adenine dinucleotide in the cytosol. Enoyl-[acyl-carrier-protein] reductase (NADH) (n-C10:0) (EC 2.3.1.-), encoded by WP_069436284.1.
- Decanoyl-ACP (n-C10:0ACP) + H+ + Malonyl-[acyl-carrier protein] -> 3-Oxododecanoyl-[acyl-carrier protein] + Acyl carrier protein + CO2 in the cytosol. 3-oxoacyl-[acyl-carrier-protein] synthase (n-C12:0) (EC 2.3.1.86), encoded by WP_069436215.1 or WP_069437042.1 or WP_069437769.1.
- 3-Oxododecanoyl-[acyl-carrier protein] + H+ + Nicotinamide adenine dinucleotide phosphate - reduced <-> (R)-3-Hydroxydodecanoyl-[acyl-carrier protein] + Nicotinamide adenine dinucleotide phosphate in the cytosol. 3-oxoacyl-[acyl-carrier-protein] reductase (n-C12:0) (EC 2.3.1.86), encoded by WP_069436217.1 or WP_069436507.1 or WP_069436594.1 or WP_069437936.1 or WP_083240270.1.
- (R)-3-Hydroxydodecanoyl-[acyl-carrier protein] -> H2O + Trans-Dodec-2-enoyl-[acyl-carrier protein] in the cytosol. 3-hydroxyacyl-[acyl-carrier-protein] dehydratase (n-C12:0) (EC 4.2.1.59), encoded by WP_069436167.1 or WP_069437041.1.
- H+ + Nicotinamide adenine dinucleotide - reduced + Trans-Dodec-2-enoyl-[acyl-carrier protein] -> Dodecanoyl-ACP (n-C12:0ACP) + Nicotinamide adenine dinucleotide in the cytosol. Enoyl-[acyl-carrier-protein] reductase (NADH) (n-C12:0) (EC 2.3.1.-), encoded by WP_069436284.1.
- Dodecanoyl-ACP (n-C12:0ACP) + H+ + Malonyl-[acyl-carrier protein] -> 3-Oxotetradecanoyl-[acyl-carrier protein] + Acyl carrier protein + CO2 in the cytosol. 3-oxoacyl-[acyl-carrier-protein] synthase (n-C14:0) (EC 2.3.1.86), encoded by WP_069436215.1 or WP_069437042.1 or WP_069437769.1.
- 3-Oxotetradecanoyl-[acyl-carrier protein] + H+ + Nicotinamide adenine dinucleotide phosphate - reduced <-> (R)-3-Hydroxytetradecanoyl-[acyl-carrier protein] + Nicotinamide adenine dinucleotide phosphate in the cytosol. 3-oxoacyl-[acyl-carrier-protein] reductase (n-C14:0) (EC 2.3.1.86), encoded by WP_069436217.1 or WP_069436507.1 or WP_069436594.1 or WP_069437936.1 or WP_083240270.1.
- (R)-3-Hydroxytetradecanoyl-[acyl-carrier protein] -> H2O + Trans-Tetradec-2-enoyl-[acyl-carrier protein] in the cytosol. 3-hydroxyacyl-[acyl-carrier-protein] dehydratase (n-C14:0) (EC 4.2.1.59), encoded by WP_069436167.1 or WP_069437041.1.
- H+ + Nicotinamide adenine dinucleotide - reduced + Trans-Tetradec-2-enoyl-[acyl-carrier protein] -> Myristoyl-ACP (n-C14:0ACP) + Nicotinamide adenine dinucleotide in the cytosol. Enoyl-[acyl-carrier-protein] reductase (NADH) (n-C14:0) (EC 2.3.1.-), encoded by WP_069436284.1.
- H+ + Malonyl-[acyl-carrier protein] + Myristoyl-ACP (n-C14:0ACP) -> 3-Oxohexadecanoyl-[acyl-carrier protein] + Acyl carrier protein + CO2 in the cytosol. 3-oxoacyl-[acyl-carrier-protein] synthase (n-C16:0) (EC 2.3.1.86), encoded by WP_069436215.1 or WP_069437042.1 or WP_069437769.1.
- 3-Oxohexadecanoyl-[acyl-carrier protein] + H+ + Nicotinamide adenine dinucleotide phosphate - reduced <-> R-3-hydroxypalmitoyl-[acyl-carrier protein] + Nicotinamide adenine dinucleotide phosphate in the cytosol. 3-oxoacyl-[acyl-carrier-protein] reductase (n-C16:0) (EC 2.3.1.86), encoded by WP_069436217.1 or WP_069436507.1 or WP_069436594.1 or WP_069437936.1 or WP_083240270.1.
- R-3-hydroxypalmitoyl-[acyl-carrier protein] -> H2O + Trans-Hexadec-2-enoyl-[acyl-carrier protein] in the cytosol. 3-hydroxyacyl-[acyl-carrier-protein] dehydratase (n-C16:0) (EC 4.2.1.59), encoded by WP_069436167.1 or WP_069437041.1.
- H+ + Nicotinamide adenine dinucleotide - reduced + Trans-Hexadec-2-enoyl-[acyl-carrier protein] -> Nicotinamide adenine dinucleotide + Palmitoyl-ACP (n-C16:0ACP) in the cytosol. Enoyl-[acyl-carrier-protein] reductase (NADH) (n-C16:0) (EC 1.3.1.9), encoded by WP_069436284.1.
- H+ + Malonyl-[acyl-carrier protein] + Palmitoyl-ACP (n-C16:0ACP) -> 3-Oxooctadecanoyl-[acyl-carrier protein] + Acyl carrier protein + CO2 in the cytosol. 3-oxoacyl-[acyl-carrier-protein] synthase (n-C18:0) (EC 2.3.1.41), encoded by WP_069436215.1 or WP_069437042.1 or WP_069437769.1.
- 3-Oxooctadecanoyl-[acyl-carrier protein] + H+ + Nicotinamide adenine dinucleotide phosphate - reduced <-> (R)-3-Hydroxyoctadecanoyl-[acyl-carrier protein] + Nicotinamide adenine dinucleotide phosphate in the cytosol. 3-oxoacyl-[acyl-carrier-protein] reductase (n-C18:0) (EC 1.1.1.100), encoded by WP_069436217.1 or WP_069436507.1 or WP_069436594.1 or WP_069437936.1 or WP_083240270.1.
- (R)-3-Hydroxyoctadecanoyl-[acyl-carrier protein] -> H2O + Trans-octadec-2-enoyl-[acyl-carrier protein] in the cytosol. 3-hydroxyacyl-[acyl-carrier-protein] dehydratase (n-C18:0) (EC 4.2.1.61), encoded by WP_069436167.1 or WP_069437041.1.
- H+ + Nicotinamide adenine dinucleotide - reduced + Trans-octadec-2-enoyl-[acyl-carrier protein] -> Nicotinamide adenine dinucleotide + Octadecanoyl-ACP (n-C18:0ACP) in the cytosol. Enoyl-[acyl-carrier-protein] reductase (NADH) (n-C18:0) (EC 1.3.1.9), encoded by WP_069436284.1.
- H+ + Nicotinamide adenine dinucleotide phosphate - reduced + Trans-octadec-2-enoyl-[acyl-carrier protein] -> Nicotinamide adenine dinucleotide phosphate + Octadecanoyl-ACP (n-C18:0ACP) in the cytosol. Enoyl-[acyl-carrier-protein] reductase (NADPH) (n-C18:0) (EC 1.3.1.10), encoded by WP_069436284.1 or WP_069436726.1.
- Acyl carrier protein + ATP + Tetradecanoate (n-C14:0) -> AMP + Myristoyl-ACP (n-C14:0ACP) + Diphosphate in the cytosol. Acyl-[acyl-carrier-protein] synthetase (n-C14:0) (EC 6.2.1.20), encoded by WP_069436487.1.
- Acyl carrier protein + ATP + Tetradecenoate (n-C14:1) -> AMP + Diphosphate + Cis-tetradec-7-enoyl-[acyl-carrier protein] (n-C14:1) in the cytosol. Acyl-[acyl-carrier-protein] synthetase  (n-C14:1) (EC 6.2.1.20), encoded by WP_069436487.1.
- H+ + Malonyl-[acyl-carrier protein] + Cis-tetradec-7-enoyl-[acyl-carrier protein] (n-C14:1) -> 3-oxo-cis-palm-9-eoyl-[acyl-carrier protein] + Acyl carrier protein + CO2 in the cytosol. 3-oxoacyl-[acyl-carrier-protein] synthase (n-C16:1) (EC 2.3.1.41), encoded by WP_069436215.1 or WP_069437042.1 or WP_069437769.1.
- 3-oxo-cis-palm-9-eoyl-[acyl-carrier protein] + H+ + Nicotinamide adenine dinucleotide phosphate - reduced -> (R)-3-hydroxy-cis-palm-9-eoyl-[acyl-carrier protein] + Nicotinamide adenine dinucleotide phosphate in the cytosol. 3-oxoacyl-[acyl-carrier-protein] reductase (n-C16:1) (EC 1.1.1.100), encoded by WP_069436217.1 or WP_069436507.1 or WP_069436594.1 or WP_069437936.1 or WP_083240270.1.
- (R)-3-hydroxy-cis-palm-9-eoyl-[acyl-carrier protein] -> H2O + Trans-3-cis-9-palmitoleoyl-[acyl-carrier protein] in the cytosol. 3-hydroxyacyl-[acyl-carrier-protein] dehydratase (n-C16:1) (EC 4.2.1.61), encoded by WP_069436167.1 or WP_069437041.1.
- H+ + Nicotinamide adenine dinucleotide - reduced + Trans-3-cis-9-palmitoleoyl-[acyl-carrier protein] -> Cis-hexadec-9-enoyl-[acyl-carrier protein] (n-C16:1) + Nicotinamide adenine dinucleotide in the cytosol. Enoyl-[acyl-carrier-protein] reductase (NADH) (n-C16:1) (EC 1.3.1.9), encoded by WP_069436284.1.
- H+ + Cis-hexadec-9-enoyl-[acyl-carrier protein] (n-C16:1) + Malonyl-[acyl-carrier protein] -> 3-oxo-cis-vacc-11-enoyl-[acyl-carrier protein] + Acyl carrier protein + CO2 in the cytosol. 3-oxoacyl-[acyl-carrier-protein] synthase (n-C18:1) (EC 2.3.1.179), encoded by WP_069436215.1 or WP_069437042.1 or WP_069437769.1.
- 3-oxo-cis-vacc-11-enoyl-[acyl-carrier protein] + H+ + Nicotinamide adenine dinucleotide phosphate - reduced -> (R)-3-hydroxy-cis-vacc-11-enoyl-[acyl-carrier protein] + Nicotinamide adenine dinucleotide phosphate in the cytosol. 3-oxoacyl-[acyl-carrier-protein] reductase (n-C18:1) (EC 1.1.1.100), encoded by WP_069436217.1 or WP_069436507.1 or WP_069436594.1 or WP_069437936.1 or WP_083240270.1.
- (R)-3-hydroxy-cis-vacc-11-enoyl-[acyl-carrier protein] -> H2O + Trans-3-cis-11-vacceoyl-[acyl-carrier protein] in the cytosol. 3-hydroxyacyl-[acyl-carrier-protein] dehydratase (n-C18:1) (EC 4.2.1.61), encoded by WP_069436167.1 or WP_069437041.1.
- H+ + Nicotinamide adenine dinucleotide - reduced + Trans-3-cis-11-vacceoyl-[acyl-carrier protein] -> Nicotinamide adenine dinucleotide + Cis-octadec-11-enoyl-[acyl-carrier protein] (n-C18:1) in the cytosol. Enoyl-[acyl-carrier-protein] reductase (NADH) (n-C18:1) (EC 1.3.1.9), encoded by WP_069436284.1.
- H+ + Nicotinamide adenine dinucleotide phosphate - reduced + Trans-3-cis-11-vacceoyl-[acyl-carrier protein] -> Nicotinamide adenine dinucleotide phosphate + Cis-octadec-11-enoyl-[acyl-carrier protein] (n-C18:1) in the cytosol. Enoyl-[acyl-carrier-protein] reductase (NADPH) (n-C18:1) (EC 1.3.1.10), encoded by WP_069436284.1 or WP_069436726.1.
- Acyl carrier protein + ATP + Hexadecanoate (n-C16:0) -> AMP + Palmitoyl-ACP (n-C16:0ACP) + Diphosphate in the cytosol. Acyl-[acyl-carrier-protein] synthetase  (n-C16:0) (EC 6.2.1.20), encoded by WP_069436487.1.
- Acyl carrier protein + ATP + Hexadecenoate (n-C16:1) -> AMP + Cis-hexadec-9-enoyl-[acyl-carrier protein] (n-C16:1) + Diphosphate in the cytosol. Acyl-[acyl-carrier-protein] synthetase  (n-C16:1), encoded by WP_069436487.1.
- Acyl carrier protein + ATP + Octadecenoate (n-C18:1) -> AMP + Cis-octadec-11-enoyl-[acyl-carrier protein] (n-C18:1) + Diphosphate in the cytosol. Acyl-[acyl-carrier-protein] synthetase  (n-C18:1), encoded by WP_069436487.1.
- Acyl carrier protein + ATP + Octadecanoate (n-C18:0) -> AMP + Octadecanoyl-ACP (n-C18:0ACP) + Diphosphate in the cytosol. Acyl-[acyl-carrier-protein] synthetase  (n-C18:0) (EC 6.2.1.20), encoded by WP_069436487.1.
- Acyl carrier protein + ATP + Dodecanoate (n-C12:0) -> AMP + Dodecanoyl-ACP (n-C12:0ACP) + Diphosphate in the cytosol. Acyl-[acyl-carrier-protein] synthetase  (n-C12:0) (EC 6.2.1.), encoded by WP_069436487.1.
- Acyl carrier protein + ATP + Decanoate (n-C10:0) -> AMP + Decanoyl-ACP (n-C10:0ACP) + Diphosphate in the cytosol. Acyl-[acyl-carrier-protein] synthetase  (n-C10:0) (EC 6.2.1.20), encoded by WP_069436487.1.
- Acyl carrier protein + ATP + Octanoate (n-C8:0) -> AMP + Octanoyl-ACP (n-C8:0ACP) + Diphosphate in the cytosol. Acyl-[acyl-carrier-protein] synthetase  (n-C8:0) (EC 6.2.1.), encoded by WP_069436487.1.
- H+ + Nicotinamide adenine dinucleotide phosphate - reduced + Trans-3-cis-9-palmitoleoyl-[acyl-carrier protein] -> Cis-hexadec-9-enoyl-[acyl-carrier protein] (n-C16:1) + Nicotinamide adenine dinucleotide phosphate in the cytosol. Enoyl-[acyl-carrier-protein] reductase (NADPH) (n-C16:1) (EC 1.3.1.10), encoded by WP_069436284.1 or WP_069436726.1.
- H+ + Nicotinamide adenine dinucleotide phosphate - reduced + Trans-Hexadec-2-enoyl-[acyl-carrier protein] -> Nicotinamide adenine dinucleotide phosphate + Palmitoyl-ACP (n-C16:0ACP) in the cytosol. Enoyl-[acyl-carrier-protein] reductase (NADPH) (n-C16:0) (EC 1.3.1.10), encoded by WP_069436284.1 or WP_069436726.1.
- H+ + Nicotinamide adenine dinucleotide phosphate - reduced + Trans-Tetradec-2-enoyl-[acyl-carrier protein] -> Myristoyl-ACP (n-C14:0ACP) + Nicotinamide adenine dinucleotide phosphate in the cytosol. Enoyl-[acyl-carrier-protein] reductase (NADPH) (n-C14:0) (EC 2.3.1.86), encoded by WP_069436284.1 or WP_069436726.1.
- H+ + Nicotinamide adenine dinucleotide phosphate - reduced + Trans-Dodec-2-enoyl-[acyl-carrier protein] -> Dodecanoyl-ACP (n-C12:0ACP) + Nicotinamide adenine dinucleotide phosphate in the cytosol. Enoyl-[acyl-carrier-protein] reductase (NADPH) (n-C12:0) (EC 2.3.1.86), encoded by WP_069436284.1 or WP_069436726.1.
- H+ + Nicotinamide adenine dinucleotide phosphate - reduced + Trans-Dec-2-enoyl-[acyl-carrier protein] -> Decanoyl-ACP (n-C10:0ACP) + Nicotinamide adenine dinucleotide phosphate in the cytosol. Enoyl-[acyl-carrier-protein] reductase (NADPH) (n-C10:0) (EC 2.3.1.86), encoded by WP_069436284.1 or WP_069436726.1.
- Trans-Dec-2-enoyl-[acyl-carrier protein] <-> Cis-dec-3-enoyl-[acyl-carrier protein] (n-C10:1) in the cytosol. Trans-2-decenoyl-ACP isomerase, encoded by WP_069436167.1 or WP_069437041.1.
- Cis-dec-3-enoyl-[acyl-carrier protein] (n-C10:1) + H+ + Malonyl-[acyl-carrier protein] -> 3-oxo-cis-dodec-5-enoyl-[acyl-carrier protein] + Acyl carrier protein + CO2 in the cytosol. 3-oxoacyl-[acyl-carrier-protein] synthase (n-C12:1) (EC 2.3.1.41), encoded by WP_069436215.1 or WP_069437042.1 or WP_069437769.1.
- 3-oxo-cis-dodec-5-enoyl-[acyl-carrier protein] + H+ + Nicotinamide adenine dinucleotide phosphate - reduced -> (R)-3-hydroxy-cis-dodec-5-enoyl-[acyl-carrier protein] + Nicotinamide adenine dinucleotide phosphate in the cytosol. 3-oxoacyl-[acyl-carrier-protein] reductase (n-C12:1) (EC 1.1.1.100), encoded by WP_069436217.1 or WP_069436507.1 or WP_069436594.1 or WP_069437936.1 or WP_083240270.1.
- (R)-3-hydroxy-cis-dodec-5-enoyl-[acyl-carrier protein] -> H2O + Trans-3-cis-5-dodecenoyl-[acyl-carrier protein] in the cytosol. 3-hydroxyacyl-[acyl-carrier-protein] dehydratase (n-C12:1) (EC 4.2.1.61), encoded by WP_069436167.1 or WP_069437041.1.
- H+ + Nicotinamide adenine dinucleotide - reduced + Trans-3-cis-5-dodecenoyl-[acyl-carrier protein] -> Cis-dodec-5-enoyl-[acyl-carrier protein] (n-C12:1) + Nicotinamide adenine dinucleotide in the cytosol. Enoyl-[acyl-carrier-protein] reductase (NADH) (n-C12:1) (EC 1.3.1.9), encoded by WP_069436284.1.
- Cis-dodec-5-enoyl-[acyl-carrier protein] (n-C12:1) + H+ + Malonyl-[acyl-carrier protein] -> 3-oxo-cis-myristol-7-eoyl-[acyl-carrier protein] + Acyl carrier protein + CO2 in the cytosol. 3-oxoacyl-[acyl-carrier-protein] synthase (n-C14:1) (EC 2.3.1.41), encoded by WP_069436215.1 or WP_069437042.1 or WP_069437769.1.
- 3-oxo-cis-myristol-7-eoyl-[acyl-carrier protein] + H+ + Nicotinamide adenine dinucleotide phosphate - reduced -> (R)-3-hydroxy-cis-myristol-7-eoyl-[acyl-carrier protein] + Nicotinamide adenine dinucleotide phosphate in the cytosol. 3-oxoacyl-[acyl-carrier-protein] reductase (n-C14:1) (EC 1.1.1.100), encoded by WP_069436217.1 or WP_069436507.1 or WP_069436594.1 or WP_069437936.1 or WP_083240270.1.
- (R)-3-hydroxy-cis-myristol-7-eoyl-[acyl-carrier protein] -> H2O + Trans-3-cis-7-myristoleoyl-[acyl-carrier protein] in the cytosol. 3-hydroxyacyl-[acyl-carrier-protein] dehydratase (n-C14:1) (EC 4.2.1.61), encoded by WP_069436167.1 or WP_069437041.1.
- H+ + Nicotinamide adenine dinucleotide - reduced + Trans-3-cis-7-myristoleoyl-[acyl-carrier protein] -> Nicotinamide adenine dinucleotide + Cis-tetradec-7-enoyl-[acyl-carrier protein] (n-C14:1) in the cytosol. Enoyl-[acyl-carrier-protein] reductase (NADH) (n-C14:1) (EC 1.3.1.9), encoded by WP_069436284.1.
- H+ + Nicotinamide adenine dinucleotide phosphate - reduced + Trans-3-cis-7-myristoleoyl-[acyl-carrier protein] -> Nicotinamide adenine dinucleotide phosphate + Cis-tetradec-7-enoyl-[acyl-carrier protein] (n-C14:1) in the cytosol. Enoyl-[acyl-carrier-protein] reductase (NADPH) (n-C14:1) (EC 1.3.1.10), encoded by WP_069436284.1 or WP_069436726.1.
- H+ + Nicotinamide adenine dinucleotide phosphate - reduced + Trans-3-cis-5-dodecenoyl-[acyl-carrier protein] -> Cis-dodec-5-enoyl-[acyl-carrier protein] (n-C12:1) + Nicotinamide adenine dinucleotide phosphate in the cytosol. Enoyl-[acyl-carrier-protein] reductase (NADPH) (n-C12:1) (EC 1.3.1.10), encoded by WP_069436284.1 or WP_069436726.1.
- H+ + Nicotinamide adenine dinucleotide phosphate - reduced + Trans-Oct-2-enoyl-[acyl-carrier protein] -> Nicotinamide adenine dinucleotide phosphate + Octanoyl-ACP (n-C8:0ACP) in the cytosol. Enoyl-[acyl-carrier-protein] reductase (NADPH) (n-C8:0) (EC 2.3.1.86), encoded by WP_069436284.1 or WP_069436726.1.
- H+ + Nicotinamide adenine dinucleotide phosphate - reduced + Trans-Hex-2-enoyl-[acyl-carrier protein] -> Hexanoyl-ACP (n-C6:0ACP) + Nicotinamide adenine dinucleotide phosphate in the cytosol. Enoyl-[acyl-carrier-protein] reductase (NADPH) (n-C6:0) (EC 2.3.1.86), encoded by WP_069436284.1 or WP_069436726.1.
- But-2-enoyl-[acyl-carrier protein] + H+ + Nicotinamide adenine dinucleotide phosphate - reduced -> Butyryl-ACP (n-C4:0ACP) + Nicotinamide adenine dinucleotide phosphate in the cytosol. Enoyl-[acyl-carrier-protein] reductase (NADPH) (n-C4:0) (EC 2.3.1.86), encoded by WP_069436284.1 or WP_069436726.1.
- 2 D-Alanine + ATP <-> ADP + D-Alanyl-D-alanine + H+ + Phosphate in the cytosol. D-alanine-D-alanine ligase (reversible) (EC 6.3.2.4), encoded by WP_069438430.1.
- D-Alanyl-D-alanine + ATP + UDP-N-acetylmuramoyl-L-alanyl-D-gamma-glutamyl-meso-2,6-diaminopimelate -> ADP + H+ + Phosphate + UDP-N-acetylmuramoyl-L-alanyl-D-glutamyl-meso-2,6-diaminopimeloyl-D-alanyl-D-alanine in the cytosol. UDP-N-acetylmuramoyl-L-alanyl-D-glutamyl-meso-2,6-diaminopimeloyl-D-alanyl-D-alanine synthetase (EC 6.3.2.10), encoded by WP_069438423.1.
- Undecaprenyl phosphate + UDP-N-acetylmuramoyl-L-alanyl-D-glutamyl-meso-2,6-diaminopimeloyl-D-alanyl-D-alanine -> Undecaprenyl-diphospho-N-acetylmuramoyl-L-alanyl-D-glutamyl-meso-2,6-diaminopimeloyl-D-alanyl-D-alanine + UMP in the cytosol. Phospho-N-acetylmuramoyl-pentapeptide-transferase (meso-2,6-diaminopimelate) (EC 2.7.8.13), encoded by WP_069438424.1.
- UDP-N-acetyl-D-glucosamine + Undecaprenyl-diphospho-N-acetylmuramoyl-L-alanyl-D-glutamyl-meso-2,6-diaminopimeloyl-D-alanyl-D-alanine -> H+ + Undecaprenyl-diphospho-N-acetylmuramoyl-(N-acetylglucosamine)-L-ala-D-glu-meso-2,6-diaminopimeloyl-D-ala-D-ala + UDP in the cytosol. UDP-N-acetylglucosamine-N-acetylmuramyl-(pentapeptide)pyrophosphoryl-undecaprenol N-acetylglucosamine transferase (EC 2.4.1.227), encoded by WP_069438427.1.
- Undecaprenyl-diphospho-N-acetylmuramoyl-(N-acetylglucosamine)-L-ala-D-glu-meso-2,6-diaminopimeloyl-D-ala-D-ala [cytosol] <-> Undecaprenyl-diphospho-N-acetylmuramoyl-(N-acetylglucosamine)-L-ala-D-glu-meso-2,6-diaminopimeloyl-D-ala-D-ala [extracellular space]. PBP substrate translocator, no gene assigned.
- ATP [cytosol] + Coenzyme A [cytosol] + Decanoate (n-C10:0) [periplasm] + H+ [periplasm] -> AMP [cytosol] + Decanoyl-CoA (n-C10:0CoA) [cytosol] + H+ [cytosol] + Diphosphate [cytosol]. Fatty-acid-CoA ligase (decanoate transport via vectoral Co-A coupling), encoded by WP_069437099.1.
- Decanoyl-CoA (n-C10:0CoA) + H2O -> Coenzyme A + Decanoate (n-C10:0) + H+ in the cytosol. Fatty-acid-CoA thioesterase (decanoate) (EC 3.1.2.2), encoded by WP_069435995.1.
- ATP [cytosol] + Coenzyme A [cytosol] + Dodecanoate (n-C12:0) [periplasm] + H+ [periplasm] -> AMP [cytosol] + Dodecanoyl-CoA (n-C12:0CoA) [cytosol] + H+ [cytosol] + Diphosphate [cytosol]. Fatty-acid-CoA ligase (dodecanoate transport via vectoral Co-A coupling), encoded by WP_069437099.1.
- Dodecanoyl-CoA (n-C12:0CoA) + H2O -> Coenzyme A + Dodecanoate (n-C12:0) + H+ in the cytosol. Fatty-acid-CoA thioesterase (dodecanoate) (EC 3.1.2.2), encoded by WP_069435995.1.
- ATP [cytosol] + Coenzyme A [cytosol] + H+ [periplasm] + Tetradecanoate (n-C14:0) [periplasm] -> AMP [cytosol] + H+ [cytosol] + Diphosphate [cytosol] + Tetradecanoyl-CoA (n-C14:0CoA) [cytosol]. Fatty-acid-CoA ligase (tetradecanoate transport via vectoral Co-A coupling), encoded by WP_069437099.1.
- H2O + Tetradecanoyl-CoA (n-C14:0CoA) -> Coenzyme A + H+ + Tetradecanoate (n-C14:0) in the cytosol. Fatty-acid-CoA thioesterase (tetradecanoate) (EC 3.1.2.2), encoded by WP_069435995.1 or WP_069436135.1.
- ATP [cytosol] + Coenzyme A [cytosol] + H+ [periplasm] + Tetradecenoate (n-C14:1) [periplasm] -> AMP [cytosol] + H+ [cytosol] + Diphosphate [cytosol] + Tetradecenoyl-CoA (n-C14:1CoA) [cytosol]. Fatty-acid-CoA ligase (tetradecenoate transport via vectoral Co-A coupling), encoded by WP_069437099.1.
- H2O + Tetradecenoyl-CoA (n-C14:1CoA) -> Coenzyme A + H+ + Tetradecenoate (n-C14:1) in the cytosol. Fatty-acid-CoA thioesterase (tetradecenoate), encoded by WP_069435995.1.
- ATP [cytosol] + Coenzyme A [cytosol] + H+ [periplasm] + Hexadecanoate (n-C16:0) [periplasm] -> AMP [cytosol] + H+ [cytosol] + Palmitoyl-CoA (n-C16:0CoA) [cytosol] + Diphosphate [cytosol]. Fatty-acid-CoA ligase (hexadecanoate transport via vectoral Co-A coupling), encoded by WP_069437099.1.
- H2O + Palmitoyl-CoA (n-C16:0CoA) -> Coenzyme A + H+ + Hexadecanoate (n-C16:0) in the cytosol. Fatty-acid-CoA thioesterase (hexadecanoate) (EC 3.1.2.22), encoded by WP_069435995.1 or WP_069436135.1.
- ATP [cytosol] + Coenzyme A [cytosol] + H+ [periplasm] + Hexadecenoate (n-C16:1) [periplasm] -> AMP [cytosol] + H+ [cytosol] + Hexadecenoyl-CoA (n-C16:1CoA) [cytosol] + Diphosphate [cytosol]. Fatty-acid-CoA ligase (hexadecenoate transport via vectoral Co-A coupling), encoded by WP_069437099.1.
- H2O + Hexadecenoyl-CoA (n-C16:1CoA) -> Coenzyme A + H+ + Hexadecenoate (n-C16:1) in the cytosol. Fatty-acid-CoA thioesterase (hexadecenoate), encoded by WP_069435995.1 or WP_069436135.1.
- ATP [cytosol] + Coenzyme A [cytosol] + H+ [periplasm] + Octadecanoate (n-C18:0) [periplasm] -> AMP [cytosol] + H+ [cytosol] + Diphosphate [cytosol] + Stearoyl-CoA (n-C18:0CoA) [cytosol]. Fatty-acid-CoA ligase (octadecanoate transport via vectoral Co-A coupling), encoded by WP_069437099.1.
- H2O + Stearoyl-CoA (n-C18:0CoA) -> Coenzyme A + H+ + Octadecanoate (n-C18:0) in the cytosol. Fatty-acid-CoA thioesterase (octadecanoate) (EC 3.1.2.2), encoded by WP_069435995.1.
- ATP [cytosol] + Coenzyme A [cytosol] + H+ [periplasm] + Octadecenoate (n-C18:1) [periplasm] -> AMP [cytosol] + H+ [cytosol] + Octadecenoyl-CoA (n-C18:1CoA) [cytosol] + Diphosphate [cytosol]. Fatty-acid-CoA ligase (octadecenoate transport via vectoral Co-A coupling), encoded by WP_069437099.1.
- H2O + Octadecenoyl-CoA (n-C18:1CoA) -> Coenzyme A + H+ + Octadecenoate (n-C18:1) in the cytosol. Fatty-acid-CoA thioesterase (octadecenoate), encoded by WP_069435995.1.
- ATP [cytosol] + Coenzyme A [cytosol] + H+ [periplasm] + Hexanoate (n-C6:0) [periplasm] -> AMP [cytosol] + H+ [cytosol] + Hexanoyl-CoA (n-C6:0CoA) [cytosol] + Diphosphate [cytosol]. Fatty-acid-CoA ligase (hexanoate transport via vectoral Co-A coupling), encoded by WP_069437099.1.
- H2O + Hexanoyl-CoA (n-C6:0CoA) -> Coenzyme A + H+ + Hexanoate (n-C6:0) in the cytosol. Fatty-acid-CoA thioesterase (hexanoate), encoded by WP_069435995.1.
- ATP [cytosol] + Coenzyme A [cytosol] + H+ [periplasm] + Octanoate (n-C8:0) [periplasm] -> AMP [cytosol] + H+ [cytosol] + Octanoyl-CoA (n-C8:0CoA) [cytosol] + Diphosphate [cytosol]. Fatty-acid-CoA ligase (octanoate transport via vectoral Co-A coupling), encoded by WP_069437099.1.
- H2O + Octanoyl-CoA (n-C8:0CoA) -> Coenzyme A + H+ + Octanoate (n-C8:0) in the cytosol. Fatty-acid-CoA thioesterase (octanoate), encoded by WP_069435995.1.
- Acetyl-CoA + D-Glucosamine 1-phosphate -> N-Acetyl-D-glucosamine 1-phosphate + Coenzyme A + H+ in the cytosol. Glucosamine-1-phosphate N-acetyltransferase (EC 2.3.1.157), encoded by WP_069437713.1.
- N-Acetyl-D-glucosamine 1-phosphate + H+ + UTP -> Diphosphate + UDP-N-acetyl-D-glucosamine in the cytosol. UDP-N-acetylglucosamine diphosphorylase (EC 2.7.7.23), encoded by WP_069437713.1.
- Phosphoenolpyruvate + UDP-N-acetyl-D-glucosamine -> Phosphate + UDP-N-acetyl-3-O-(1-carboxyvinyl)-D-glucosamine in the cytosol. UDP-N-acetylglucosamine 1-carboxyvinyltransferase (EC 2.5.1.7), encoded by WP_069436898.1.
- H+ + Nicotinamide adenine dinucleotide phosphate - reduced + UDP-N-acetyl-3-O-(1-carboxyvinyl)-D-glucosamine -> Nicotinamide adenine dinucleotide phosphate + UDP-N-acetylmuramate in the cytosol. UDP-N-acetylenolpyruvoylglucosamine reductase (EC 1.3.1.98), encoded by WP_069438429.1.
- L-Alanine + ATP + UDP-N-acetylmuramate -> ADP + H+ + Phosphate + UDP-N-acetylmuramoyl-L-alanine in the cytosol. UDP-N-acetylmuramoyl-L-alanine synthetase (EC 6.3.2.8), encoded by WP_069438428.1.
- ATP + D-Glutamate + UDP-N-acetylmuramoyl-L-alanine -> ADP + H+ + Phosphate + UDP-N-acetylmuramoyl-L-alanyl-D-glutamate in the cytosol. UDP-N-acetylmuramoyl-L-alanyl-D-glutamate synthetase (EC 6.3.2.9), encoded by WP_069438425.1.
- Meso-2,6-Diaminoheptanedioate + ATP + UDP-N-acetylmuramoyl-L-alanyl-D-glutamate -> ADP + H+ + Phosphate + UDP-N-acetylmuramoyl-L-alanyl-D-gamma-glutamyl-meso-2,6-diaminopimelate in the cytosol. UDP-N-acetylmuramoyl-L-alanyl-D-glutamyl-meso-2,6-diaminopimelate synthetase (EC 6.3.2.13), encoded by WP_069438422.1.
- D-Glucose 1-phosphate + H+ + UTP -> Diphosphate + UDPglucose in the cytosol. UTP-glucose-1-phosphate uridylyltransferase (irreversible) (EC 2.7.7.9), encoded by WP_069437157.1.
- D-Fructose 6-phosphate + L-Glutamine -> D-Glucosamine 6-phosphate + L-Glutamate in the cytosol. Glutamine-fructose-6-phosphate transaminase (EC 2.6.1.16), encoded by WP_069436825.1 or WP_069437714.1.
- D-Glucosamine 1-phosphate <-> D-Glucosamine 6-phosphate in the cytosol. Phosphoglucosamine mutase (EC 5.4.2.10), encoded by WP_069436612.1 or WP_069437911.1.
- D-Glutamate <-> L-Glutamate in the cytosol. Glutamate racemase (EC 5.1.1.3), encoded by WP_069436793.1.
- H2O + Two disacharide linked murein units, pentapeptide crosslinked tetrapeptide (A2pm->D-ala) (middle of chain) -> D-Alanine + Two disacharide linked murein units, tetrapeptide corsslinked tetrapeptide (A2pm->D-ala) (middle of chain) in the extracellular space. Murein D,D-carboxypeptidase (murein5px4p) (periplasm) (EC 3.4.16.4), encoded by WP_069437416.1.
- H2O + Three disacharide linked murein units (pentapeptide crosslinked tetrapeptide (A2pm->D-ala) tetrapeptide corsslinked tetrapeptide (A2pm->D-ala)) (middle of chain) -> D-Alanine + Three disacharide linked murein units (tetrapeptide crosslinked tetrapeptide (A2pm->D-ala) & tetrapeptide corsslinked tetrapeptide (A2pm->D-ala)) (middle of chain) in the extracellular space. Murein D,D-carboxypeptidase (murein5px4px4p) (periplasm) (EC 3.4.16.4), encoded by WP_069437416.1.
- H2O + Two linked disacharide pentapeptide murein units (uncrosslinked, middle of chain) -> D-Alanine + Two linked disacharide pentapeptide and tetrapeptide murein units (uncrosslinked, middle of chain) in the extracellular space. Murein D,D-carboxypeptidase (murein5p5p) (periplasm) (EC 3.4.16.4), encoded by WP_069437416.1.
- H2O + Two linked disacharide pentapeptide and tetrapeptide murein units (uncrosslinked, middle of chain) -> D-Alanine + Two linked disacharide tetrapeptide murein units (uncrosslinked, middle of chain) in the extracellular space. Murein D,D-carboxypeptidase (murein5p4p) (periplasm) (EC 3.4.16.4), encoded by WP_069437416.1.
- H2O + Two linked disacharide pentapeptide and tripeptide murein units (uncrosslinked, middle of chain) -> D-Alanine + Two linked disacharide tetrapeptide and tripeptide murein units (uncrosslinked, middle of chain) in the extracellular space. Murein D,D-carboxypeptidase (murein5p3p) (periplasm) (EC 3.4.16.4), encoded by WP_069437416.1.
- H2O + 1D-myo-Inositol 1-phosphate -> Myo-Inositol + Phosphate in the cytosol. Myo-inositol 1-phosphatase (EC 3.1.3.25), encoded by WP_069437089.1 or WP_069437441.1 or WP_083240360.1.
- DTDP-4-dehydro-6-deoxy-L-mannose + H+ + Nicotinamide adenine dinucleotide phosphate - reduced -> DTDP-L-rhamnose + Nicotinamide adenine dinucleotide phosphate in the cytosol. DTDP-4-dehydrorhamnose reductase (EC 1.1.1.133), encoded by WP_069436063.1.
- H2O + Undecaprenyl diphosphate -> H+ + Phosphate + Undecaprenyl phosphate in the cytosol. Undecaprenyl-diphosphatase, encoded by WP_069436656.1.
- H2O + Undecaprenyl diphosphate -> H+ + Phosphate + Undecaprenyl phosphate in the extracellular space. Undecaprenyl-diphosphatase (periplasm), encoded by WP_069436656.1.
- GDP-D-mannose + H2O -> GMP + 2 H+ + D-Mannose 1-phosphate in the cytosol. GDP-mannose phyrophosphatase (EC 3.6.1.21), no gene assigned.
- GDP + H+ + D-Mannose 1-phosphate -> GDP-D-mannose + Phosphate in the cytosol. Mannose-1-phosphate guanylyltransferase (GDP) (EC 2.7.7.22), encoded by WP_069436068.1.

Genes: WP_069436167.1, WP_069437041.1, WP_069436217.1, WP_069436507.1, WP_069436594.1, WP_069437936.1, WP_083240270.1, WP_069436215.1, WP_069437042.1, WP_069437769.1, WP_069436487.1, WP_069438430.1, WP_069436284.1, WP_069436726.1, WP_069435995.1, WP_069436135.1, WP_069437099.1, WP_069437713.1, WP_069437157.1, WP_069436825.1, WP_069437714.1, WP_069436793.1, WP_069436068.1, WP_069437416.1, WP_069437089.1, WP_069437441.1, WP_083240360.1, WP_069438424.1, WP_069436612.1, WP_069437911.1, WP_069436063.1, WP_069438422.1, WP_069436898.1, WP_069438427.1, WP_069438425.1, WP_069438428.1, WP_069438429.1, WP_069436656.1, WP_069438423.1

Subsystem: Cell Envelope Biosynthesis